Pathway: Butanoate metabolism - Bacillus toyonensis
KEGG pathway bty00650
Organism: Bacillus toyonensis (Prokaryotes > Bacteria > Bacilli > Bacillus)
Derived from the reference map by orthology, which does not show that the pathway is active here.
Class: Metabolism > Carbohydrate metabolism

GABA (gamma-Aminobutyrate) shunt (module M00027, partly present)
1) L-Glutamate => 4-Aminobutanoate. Reaction R00261. No gene is listed for this step.
2) 4-Aminobutanoate <=> Succinate semialdehyde. 4-Aminobutanoate + 2-Oxoglutarate <=> Succinate semialdehyde + L-Glutamate (R01648, EC 2.6.1.19). Catalysed by 4-aminobutyrate aminotransferase / (S)-3-amino-2-methylpropionate transaminase / 5-aminovalerate transaminase: Btoyo_3037.
3) Succinate semialdehyde => Succinate. Succinate semialdehyde + NAD+ + H2O <=> Succinate + NADH + H+ (R00713, EC 1.2.1.16). Catalysed by succinate-semialdehyde dehydrogenase / glutarate-semialdehyde dehydrogenase: Btoyo_3039. Alternatively: Succinate semialdehyde + NADP+ + H2O <=> Succinate + NADPH + H+ (R00714, EC 1.2.1.16, 1.2.1.79). Catalysed by succinate-semialdehyde dehydrogenase / glutarate-semialdehyde dehydrogenase: Btoyo_3039.

Further reactions
* Acetyl-CoA <=> Acetoacetyl-CoA. 2 Acetyl-CoA <=> CoA + Acetoacetyl-CoA (R00238, EC 2.3.1.9). Catalysed by acetyl-CoA C-acetyltransferase: Btoyo_0833, Btoyo_1267, Btoyo_2546.
* Acetoacetate <=> (R)-3-Hydroxybutanoate. (R)-3-Hydroxybutanoate + NAD+ <=> Acetoacetate + NADH + H+ (R01361, EC 1.1.1.30). Catalysed by 3-hydroxybutyrate dehydrogenase: Btoyo_1275.
* Acetoacetyl-CoA <=> Acetoacetate. Acetoacetyl-CoA + Acetate <=> Acetoacetate + Acetyl-CoA (R01359, EC 2.8.3.8). Catalysed by acetate CoA/acetoacetate CoA-transferase alpha subunit: Btoyo_4878; acetate CoA/acetoacetate CoA-transferase beta subunit: Btoyo_4879.
* Succinate <=> Fumarate. Quinone + Succinate <=> Hydroquinone + Fumarate (R02164, EC 1.3.5.1). Catalysed by succinate dehydrogenase flavoprotein subunit: Btoyo_1754; succinate dehydrogenase iron-sulfur subunit: Btoyo_1753; succinate dehydrogenase cytochrome b subunit: Btoyo_1755.
* Pyruvate => Acetyl-CoA. Acetyl-CoA + Formate <=> CoA + Pyruvate (R00212, EC 2.3.1.54). Catalysed by formate C-acetyltransferase: Btoyo_3171.
* Pyruvate => (S)-2-Acetolactate. (S)-2-Acetolactate + CO2 <=> 2 Pyruvate (R00226, EC 2.2.1.6). Catalysed by acetolactate synthase I/II/III large subunit: Btoyo_3551, Btoyo_4039, Btoyo_4407; acetolactate synthase I/III small subunit: Btoyo_4040, Btoyo_4408.
* (S)-2-Acetolactate => (R)-Acetoin. (S)-2-Acetolactate <=> (R)-Acetoin + CO2 (R02948, EC 4.1.1.5). Catalysed by acetolactate decarboxylase: Btoyo_3552.
* (R)-Acetoin <=> (R,R)-Butane-2,3-diol. (R,R)-Butane-2,3-diol + NAD+ <=> (R)-Acetoin + NADH + H+ (R02946, EC 1.1.1.4). Catalysed by (R,R)-butanediol dehydrogenase / meso-butanediol dehydrogenase / diacetyl reductase: Btoyo_3348.
* Diacetyl => (R)-Acetoin. (R)-Acetoin + NAD+ <=> Diacetyl + NADH + H+ (R02855, EC 1.1.1.303). Catalysed by (R,R)-butanediol dehydrogenase / meso-butanediol dehydrogenase / diacetyl reductase: Btoyo_3348.
* Pyruvate => Acetyl-CoA. 2 Reduced ferredoxin + Acetyl-CoA + CO2 + 2 H+ <=> 2 Oxidized ferredoxin + Pyruvate + CoA (R01196, EC 1.2.7.11). Catalysed by 2-oxoglutarate/2-oxoacid ferredoxin oxidoreductase subunit alpha: Btoyo_1009; 2-oxoglutarate/2-oxoacid ferredoxin oxidoreductase subunit beta: Btoyo_1008.
* Butanal => Butanoyl-CoA. Butanal + CoA + NAD+ <=> Butanoyl-CoA + NADH + H+ (R01172, EC 1.2.1.10). Catalysed by acetaldehyde dehydrogenase / alcohol dehydrogenase: Alcohol dehydrogenase (Btoyo_1608).
* Butanoyl-CoA <=> Butanoylphosphate. Butanoyl-CoA + Orthophosphate <=> CoA + Butanoylphosphate (R01174, EC 2.3.1.19). Catalysed by phosphate butyryltransferase: Btoyo_1408.
* Butanoyl-CoA => Crotonoyl-CoA. Butanoyl-CoA + FAD <=> FADH2 + Crotonoyl-CoA (R01175, EC 1.3.8.1). Catalysed by butyryl-CoA dehydrogenase: Btoyo_2543.
* Butanoyl-CoA <=> Butanoic acid. Butanoyl-CoA + Acetate <=> Butanoic acid + Acetyl-CoA (R01179, EC 2.8.3.8). Catalysed by acetate CoA/acetoacetate CoA-transferase alpha subunit: Btoyo_4878; acetate CoA/acetoacetate CoA-transferase beta subunit: Btoyo_4879.
* Butanoic acid <=> Butanoylphosphate. ATP + Butanoic acid <=> ADP + Butanoylphosphate (R01688, EC 2.7.2.7). Catalysed by butyrate kinase: Btoyo_1406.
* (S)-3-Hydroxybutanoyl-CoA <=> Acetoacetyl-CoA. (S)-3-Hydroxybutanoyl-CoA + NAD+ <=> Acetoacetyl-CoA + NADH + H+ (R01975, EC 1.1.1.35). Catalysed by 3-hydroxyacyl-CoA dehydrogenase: Btoyo_2244.
* (S)-3-Hydroxybutanoyl-CoA <=> Acetoacetyl-CoA. (S)-3-Hydroxybutanoyl-CoA + NADP+ <=> Acetoacetyl-CoA + NADPH + H+ (R01976, EC 1.1.1.157). Catalysed by 3-hydroxybutyryl-CoA dehydrogenase: Btoyo_2545.
* (R)-3-Hydroxybutanoyl-CoA <=> Acetoacetyl-CoA. (R)-3-Hydroxybutanoyl-CoA + NADP+ <=> Acetoacetyl-CoA + NADPH + H+ (R01977, EC 1.1.1.36). Catalysed by acetoacetyl-CoA reductase: Btoyo_3956.
* (R)-3-Hydroxybutanoyl-CoA <=> Crotonoyl-CoA. (R)-3-Hydroxybutanoyl-CoA <=> Crotonoyl-CoA + H2O (R03027, EC 4.2.1.55). Catalysed by 3-hydroxybutyryl-CoA dehydratase: Btoyo_0490, Btoyo_3952.
* (R)-3-Hydroxybutanoyl-CoA <=> Poly-beta-hydroxybutyrate. n (R)-3-Hydroxybutanoyl-CoA <=> Poly-beta-hydroxybutyrate + n CoA (R04254, EC 2.3.1.304). Catalysed by poly[(R)-3-hydroxyalkanoate] polymerase subunit PhaC: Btoyo_3957.
* meso-2,3-Butanediol <=> (S)-Acetoin. meso-2,3-Butanediol + NAD+ <=> (S)-Acetoin + NADH + H+ (R10504, EC 1.1.1.-). Catalysed by (R,R)-butanediol dehydrogenase / meso-butanediol dehydrogenase / diacetyl reductase: Btoyo_3348.
